# Photosynthesis > carbon dioxide-bicarbonate interconversion

Organism: Oryza sativa Kitaake
Source: MapMan bin assignment (PLAZA 5.0)

Photosynthesis > carbon dioxide-bicarbonate interconversion > alpha-type carbonic anhydrase (11):
OsKitaake02g195200 OsKitaake04g120500 OsKitaake06g211400 OsKitaake08g156600 OsKitaake08g156700 OsKitaake08g156800 OsKitaake08g183100 OsKitaake08g183200 OsKitaake09g124500 OsKitaake11g035500 OsKitaake12g040400

Photosynthesis > carbon dioxide-bicarbonate interconversion > beta-type carbonic anhydrase (2):
OsKitaake01g256600, OsKitaake09g130100

Identifier: 1.5
Parent bin: Photosynthesis
Child terms with annotated genes: Photosynthesis > carbon dioxide-bicarbonate interconversion > alpha-type carbonic anhydrase (11); Photosynthesis > carbon dioxide-bicarbonate interconversion > beta-type carbonic anhydrase (2)
